# Adrenergic signaling in cardiomyocytes - Pituophis catenifer annectens (San Diego gophersnake)
KEGG pathway pcae04261
Organism: Pituophis catenifer annectens (San Diego gophersnake) (Eukaryotes > Animals > Reptiles > Squamata)
Derived from the reference map by orthology, which does not show that the pathway is active here.
Class: Organismal Systems > Circulatory system

[Interactions and regulation (reference wiring, genes placed by orthology)]
* L-Noradrenaline activates ADRB1 and ADRB2.
* ADRB1 activates GNAS.
* GNAS activates ADCY2 group (ADCY2, ADCY3, ADCY5, ADCY6, ADCY7, ADCY8, ADCY9).
* ADCY2 group activates RAPGEF3/RAPGEF4.
* RAPGEF3/RAPGEF4 activates MAPK13 group (MAPK13, MAPK14, MAPK11, MAPK12).
* ADRB2 activates GNAS and GNAI2/GNAI3.
* GNAI2/GNAI3 activates MAPK1/139317529 [ERK] and PIK3CG/PIK3R6/PIK3R5.
* PIK3CG/PIK3R6/PIK3R5 activates AKT1/AKT2/AKT3.
* L-Adrenaline activates ADRB1 and ADRB2.
* Isoproterenol activates ADRB1 and ADRB2.
* KCNK2 binds POPDC1/POPDC2/POPDC3.
* 3',5'-Cyclic AMP activates PRKACA/PRKACB and POPDC1/POPDC2/POPDC3.
* PRKACA/PRKACB activates ATP1A3 group (ATP1A3, ATP1B1, ATP1B3, ATP1B4, ATP1B2, 139313036 [ATP1A], 139321115 [ATP1A], 139322445 [ATP1A]), SLC9A1, KCNQ1/KCNE1/139319581 [KCNQ1], ATP2B2 group (ATP2B2, ATP2B3, ATP2B4, ATP2B1, 139317963 [ATP2B]), SLC8A1 group (SLC8A1, SLC8A3, SLC8A2, 139321763 [SLC8A]), SCN1B/SCN4B, CACNA1C group (CACNA1C, CACNA1D, CACNA1F, CACNA1S, CACNA2D1, CACNA2D2, CACNA2D3, CACNA2D4, CACNG1, CACNG2, CACNG3, CACNG4, CACNG5, CACNG7, CACNG8), RYR2, PLN, 139312861 [PPP1R1A] and CREB1 group (CREB1, ATF2, ATF4, CREB3L3, CREB3L1, CREB3, CREB3L2, CREB3L4, ATF6B) by phosphorylation.
* PLN binds ATP2A3/ATP2A1/ATP2A2.
* 139312861 [PPP1R1A] inhibits PPP1CB/PPP1CC/PPP1CA.
* PPP1CB/PPP1CC/PPP1CA activates PLN by dephosphorylation.
* PPP2CB group (PPP2CB, PPP2R1A, PPP2R2B, PPP2R2D, PPP2R2C, PPP2R2A, PPP2R3C, PPP2R3B, PPP2R3A, PPP2R5D, PPP2R5A, PPP2R5C, PPP2R5E, PPP2R5B) inhibits CACNA1C group and RYR2 by dephosphorylation.
* Calcium cation activates CALM2 group (CALM2, CALM1, CALM3, CALML4, CALML6, 139315983 [CALM], 139319181 [CALM], 139319211 [CALM], 139321684 [CALM]) and RYR2.
* CALM2 group activates CAMK2A group (CAMK2A, CAMK2G, CAMK2D, CAMK2B).
* CAMK2A group activates SCN1B/SCN4B, CACNA1C group and RYR2 by phosphorylation.
* PPP1CB/PPP1CC/PPP1CA inhibits CACNA1C group and RYR2 by dephosphorylation.
* Calcium cation binds TNNC1.
* TNNC1 binds TNNT2.
* TNNT2 dissociates from ACTC1/139311074 [ACTC1].
* ACTC1/139311074 [ACTC1] binds MYL2.
* PPP2CB group inhibits 139312861 [PPP1R1A] by dephosphorylation.
* L-Noradrenaline activates ADRA1A/ADRA1D.
* ADRA1A/ADRA1D activates 139311228 [GNAQ].
* 139311228 [GNAQ] activates PLCB2 group (PLCB2, PLCB3, PLCB1, PLCB4).
* PLCB2 group activates Diacylglycerol and D-myo-Inositol 1,4,5-trisphosphate.
* Diacylglycerol activates PRKCA.
* PRKCA activates 139312861 [PPP1R1A] by phosphorylation.
* PRKCA activates MAPK1/139317529 [ERK].
* MAPK1/139317529 [ERK] activates RPS6KA5.
* RPS6KA5 activates CREB1 group by phosphorylation.
* L-Adrenaline activates ADRA1A/ADRA1D.
* AGT activates AGTR1/AGTR2.
* AGTR1/AGTR2 activates 139311228 [GNAQ].
* TPM1 group (TPM1, TPM2, TPM3, TPM4) binds ACTC1/139311074 [ACTC1].
* Calcium cation activates PRKCA.

[Genes]
* 139313036: sodium\/potassium-transporting ATPase subunit alpha-1 [K01539; EC 7.2.2.13]
* ATP1A3 (139321105): (RefSeq) sodium\/potassium-transporting ATPase subunit alpha-3 [K01539; EC 7.2.2.13]
* 139321115: sodium\/potassium-transporting ATPase subunit alpha-3 [K01539; EC 7.2.2.13]
* 139322445: sodium\/potassium-transporting ATPase subunit alpha-2 [K01539; EC 7.2.2.13]
* ATP1B1 (139316191): sodium/potassium-transporting ATPase subunit beta [K01540]
* ATP1B3 (139317882): sodium/potassium-transporting ATPase subunit beta [K01540]
* ATP1B4 (139322537): sodium/potassium-transporting ATPase subunit beta [K01540]
* ATP1B2 (139324269): sodium/potassium-transporting ATPase subunit beta [K01540]
* BCL2 (139316017): apoptosis regulator Bcl-2 [K02161]
* CALM2 (139308647): (RefSeq) calmodulin-2 isoform X1 [K02183]
* CALM1 (139315183): (RefSeq) calmodulin-1 [K02183]
* 139315983: calmodulin-1-like [K02183]
* 139319181: calmodulin, striated muscle-like [K02183]
* 139319211: calmodulin-like [K02183]
* CALM3 (139321502): (RefSeq) calmodulin-3 [K02183]
* 139321684: calmodulin-1 [K02183]
* CALML4 (139324132): (RefSeq) calmodulin-like protein 4 [K02183]
* CALML6 (139326148): (RefSeq) calmodulin-like protein 6 [K02183]
* PRKCA (139310565): (RefSeq) protein kinase C alpha type [K02677; EC 2.7.11.13]
* PPP2R1A (139320934): (RefSeq) serine/threonine-protein phosphatase 2A 65 kDa regulatory subunit A alpha isoform [K03456]
* ADRA1A (139323219): adrenergic receptor alpha-1A [K04135]
* ADRA1D (139320377): adrenergic receptor alpha-1D [K04137]
* ADRB1 (139317980): adrenergic receptor beta-1 [K04141]
* ADRB2 (139309762): adrenergic receptor beta-2 [K04142]
* AGTR1 (139318775): angiotensin II receptor type 1 [K04166]
* AGTR2 (139322687): angiotensin II receptor type 2 [K04167]
* PRKACA (139312536): (RefSeq) cAMP-dependent protein kinase catalytic subunit alpha isoform X1 [K04345; EC 2.7.11.11]
* PRKACB (139315170): (RefSeq) cAMP-dependent protein kinase catalytic subunit beta [K04345; EC 2.7.11.11]
* RAPGEF4 (139327180): Rap guanine nucleotide exchange factor 4 [K04351]
* PPP2R2B (139309742): (RefSeq) serine/threonine-protein phosphatase 2A 55 kDa regulatory subunit B beta isoform isoform X1 [K04354]
* PPP2R2D (139318067): (RefSeq) serine/threonine-protein phosphatase 2A 55 kDa regulatory subunit B delta isoform isoform X1 [K04354]
* PPP2R2C (139320091): (RefSeq) protein phosphatase 2, regulatory subunit B, gamma isoform X1 [K04354]
* PPP2R2A (139323081): (RefSeq) serine/threonine-protein phosphatase 2A 55 kDa regulatory subunit B alpha isoform [K04354]
* 139317529: mitogen-activated protein kinase 1 isoform X1 [K04371; EC 2.7.11.24]
* MAPK1 (139322247): (RefSeq) mitogen-activated protein kinase 1 [K04371; EC 2.7.11.24]
* ATF4 (139319059): (RefSeq) cyclic AMP-dependent transcription factor ATF-4 [K04374]
* PPP2CB (139313102): (RefSeq) serine\/threonine-protein phosphatase 2A catalytic subunit beta isoform [K04382; EC 3.1.3.16]
* MAPK13 (139314151): (RefSeq) mitogen-activated protein kinase 13 [K04441; EC 2.7.11.24]
* MAPK14 (139315298): (RefSeq) mitogen-activated protein kinase 14 isoform X1 [K04441; EC 2.7.11.24]
* MAPK11 (139319027): (RefSeq) mitogen-activated protein kinase 11 [K04441; EC 2.7.11.24]
* MAPK12 (139319137): (RefSeq) mitogen-activated protein kinase 12 [K04441; EC 2.7.11.24]
* RPS6KA5 (139308074): (RefSeq) ribosomal protein S6 kinase alpha-5 isoform X1 [K04445; EC 2.7.11.1]
* ATF2 (139309870): (RefSeq) cyclic AMP-dependent transcription factor ATF-2 isoform X1 [K04450]
* AKT1 (139315828): (RefSeq) RAC-alpha serine/threonine-protein kinase isoform X1 [K04456; EC 2.7.11.1]
* AKT2 (139320907): (RefSeq) RAC-beta serine/threonine-protein kinase isoform X1 [K04456; EC 2.7.11.1]
* AKT3 (139321723): (RefSeq) RAC-gamma serine/threonine-protein kinase [K04456; EC 2.7.11.1]
* CAMK2A (139312439): (RefSeq) calcium/calmodulin-dependent protein kinase type II subunit alpha isoform X1 [K04515; EC 2.7.11.17]
* CAMK2G (139317957): (RefSeq) calcium/calmodulin-dependent protein kinase type II subunit gamma isoform X1 [K04515; EC 2.7.11.17]
* CAMK2D (139320508): (RefSeq) calcium/calmodulin-dependent protein kinase type II subunit delta isoform X1 [K04515; EC 2.7.11.17]
* CAMK2B (139323083): (RefSeq) calcium/calmodulin-dependent protein kinase type II subunit beta isoform X1 [K04515; EC 2.7.11.17]
* GNAI2 (139312366): (RefSeq) guanine nucleotide-binding protein G(i) subunit alpha-2 isoform X1 [K04630]
* GNAI3 (139315289): (RefSeq) guanine nucleotide-binding protein G(i) subunit alpha-3 [K04630]
* GNAS (139315456): (RefSeq) guanine nucleotide-binding protein G(s) subunit alpha isoform X1 [K04632]
* 139311228: guanine nucleotide-binding protein G(q) subunit alpha [K04634]
* SCN1B (139321002): voltage-gated sodium channel type I beta [K04845]
* SCN4B (139323148): voltage-gated sodium channel type IV beta [K04848]
* CACNA1C (139319046): voltage-dependent calcium channel L type alpha-1C [K04850]
* CACNA1D (139312295): voltage-dependent calcium channel L type alpha-1D [K04851]
* CACNA1F (139310294): voltage-dependent calcium channel L type alpha-1F [K04853]
* CACNA1S (139315292): voltage-dependent calcium channel L type alpha-1S [K04857]
* CACNA2D1 (139319524): voltage-dependent calcium channel alpha-2/delta-1 [K04858]
* CACNA2D2 (139309600): voltage-dependent calcium channel alpha-2/delta-2 [K04859]
* CACNA2D3 (139309542): voltage-dependent calcium channel alpha-2/delta-3 [K04860]
* CACNA2D4 (139319922): voltage-dependent calcium channel alpha-2/delta-4 [K04861]
* CACNG1 (139310568): voltage-dependent calcium channel gamma-1 [K04866]
* CACNG2 (139319504): voltage-dependent calcium channel gamma-2 [K04867]
* CACNG3 (139325302): voltage-dependent calcium channel gamma-3 [K04868]
* CACNG4 (139310567): voltage-dependent calcium channel gamma-4 [K04869]
* CACNG5 (139310566): voltage-dependent calcium channel gamma-5 [K04870]
* CACNG7 (139324708): voltage-dependent calcium channel gamma-7 [K04872]
* CACNG8 (139324647): voltage-dependent calcium channel gamma-8 [K04873]
* KCNE1 (139316914): potassium voltage-gated channel Isk-related subfamily E member 1 [K04894]
* KCNK2 (139320608): potassium channel subfamily K member 2 [K04913]
* 139319581: potassium voltage-gated channel KQT-like subfamily member 1 [K04926]
* KCNQ1 (139327564): potassium voltage-gated channel KQT-like subfamily member 1 [K04926]
* RYR2 (139308738): ryanodine receptor 2 [K04962]
* SLC9A1 (139321425): solute carrier family 9 (sodium/hydrogen exchanger), member 1 [K05742]
* SLC8A1 (139308628): solute carrier family 8 (sodium/calcium exchanger) [K05849]
* SLC8A3 (139313764): solute carrier family 8 (sodium/calcium exchanger) [K05849]
* SLC8A2 (139320968): solute carrier family 8 (sodium/calcium exchanger) [K05849]
* 139321763: solute carrier family 8 (sodium/calcium exchanger) [K05849]
* ATP2B2 (139309571): P-type Ca2+ transporter type 2B [K05850; EC 7.2.2.10]
* ATP2B3 (139310902): P-type Ca2+ transporter type 2B [K05850; EC 7.2.2.10]
* ATP2B4 (139315336): P-type Ca2+ transporter type 2B [K05850; EC 7.2.2.10]
* 139317963: P-type Ca2+ transporter type 2B [K05850; EC 7.2.2.10]
* ATP2B1 (139319892): P-type Ca2+ transporter type 2B [K05850; EC 7.2.2.10]
* PLN (139308851): phospholamban [K05852]
* ATP2A3 (139308514): P-type Ca2+ transporter type 2A [K05853; EC 7.2.2.10]
* ATP2A1 (139317504): P-type Ca2+ transporter type 2A [K05853; EC 7.2.2.10]
* ATP2A2 (139321990): P-type Ca2+ transporter type 2A [K05853; EC 7.2.2.10]
* PLCB2 (139307973): phosphatidylinositol phospholipase C, beta [K05858; EC 3.1.4.11]
* PLCB3 (139322196): phosphatidylinositol phospholipase C, beta [K05858; EC 3.1.4.11]
* PLCB1 (139326155): phosphatidylinositol phospholipase C, beta [K05858; EC 3.1.4.11]
* PLCB4 (139326162): phosphatidylinositol phospholipase C, beta [K05858; EC 3.1.4.11]
* TNNC1 (139312338): troponin C, slow skeletal and cardiac muscles [K05865]
* CREB1 (139309090): (RefSeq) cyclic AMP-responsive element-binding protein 1 [K05870]
* PPP1CB (139308693): serine/threonine-protein phosphatase PP1 catalytic subunit [K06269; EC 3.1.3.16]
* PPP1CC (139321565): serine/threonine-protein phosphatase PP1 catalytic subunit [K06269; EC 3.1.3.16]
* PPP1CA (139327316): serine/threonine-protein phosphatase PP1 catalytic subunit [K06269; EC 3.1.3.16]
* RAPGEF3 (139310778): Rap guanine nucleotide exchange factor 3 [K08014]
* ADCY2 (139313689): adenylate cyclase 2 [K08042; EC 4.6.1.1]
* ADCY3 (139308586): adenylate cyclase 3 [K08043; EC 4.6.1.1]
* ADCY5 (139327288): adenylate cyclase 5 [K08045; EC 4.6.1.1]
* ADCY6 (139312783): adenylate cyclase 6 [K08046; EC 4.6.1.1]
* ADCY7 (139323343): adenylate cyclase 7 [K08047; EC 4.6.1.1]
* ADCY8 (139315622): adenylate cyclase 8 [K08048; EC 4.6.1.1]
* ADCY9 (139325331): adenylate cyclase 9 [K08049; EC 4.6.1.1]
* 139312861: protein phosphatase 1 regulatory subunit 1A [K08050]
* CREB3L3 (139308392): (RefSeq) cyclic AMP-responsive element-binding protein 3-like protein 3 [K09048]
* CREB3L1 (139311748): (RefSeq) cyclic AMP-responsive element-binding protein 3-like protein 1 isoform X1 [K09048]
* CREB3 (139313403): (RefSeq) cyclic AMP-responsive element-binding protein 3 [K09048]
* CREB3L2 (139319090): (RefSeq) cyclic AMP-responsive element-binding protein 3-like protein 2 [K09048]
* CREB3L4 (139322039): (RefSeq) LOW QUALITY PROTEIN: cyclic AMP-responsive element-binding protein 3-like protein 4 [K09048]
* ATF6B (139312095): (RefSeq) cyclic AMP-dependent transcription factor ATF-6 beta [K09049]
* TPM3 (139321659): tropomyosin 3 [K09290]
* AGT (139308761): angiotensinogen [K09821]
* MYL2 (139322484): myosin regulatory light chain 2 [K10351]
* TPM1 (139324062): (RefSeq) tropomyosin alpha-1 chain isoform X1 [K10373]
* TPM2 (139313406): tropomyosin 2 [K10374]
* TPM4 (139316490): tropomyosin 4 [K10375]
* PPP2R3C (139314710): (RefSeq) serine/threonine-protein phosphatase 2A regulatory subunit B'' subunit gamma [K11583]
* PPP2R3B (139316155): (RefSeq) serine/threonine-protein phosphatase 2A regulatory subunit B'' subunit beta isoform X1 [K11583]
* PPP2R3A (139318334): (RefSeq) serine/threonine-protein phosphatase 2A regulatory subunit B'' subunit alpha isoform X1 [K11583]
* PPP2R5D (139308632): (RefSeq) serine/threonine-protein phosphatase 2A 56 kDa regulatory subunit delta isoform isoform X1 [K11584]
* PPP2R5A (139308667): (RefSeq) serine/threonine-protein phosphatase 2A 56 kDa regulatory subunit alpha isoform isoform X1 [K11584]
* PPP2R5C (139315544): (RefSeq) serine/threonine-protein phosphatase 2A 56 kDa regulatory subunit gamma isoform isoform X1 [K11584]
* PPP2R5E (139315942): (RefSeq) serine/threonine-protein phosphatase 2A 56 kDa regulatory subunit epsilon isoform isoform X1 [K11584]
* PPP2R5B (139322463): (RefSeq) serine/threonine-protein phosphatase 2A 56 kDa regulatory subunit beta isoform [K11584]
* TNNT2 (139315370): troponin T, cardiac muscle [K12045]
* 139311074: actin, alpha skeletal muscle B-like [K12314]
* ACTC1 (139314572): (RefSeq) actin, alpha cardiac muscle 1 [K12314]
* POPDC1 (139308886): blood vessel epicardial substance [K21108]
* PIK3CG (139319785): phosphatidylinositol-4,5-bisphosphate 3-kinase catalytic subunit gamma [K21289; EC 2.7.1.153]
* PIK3R6 (139310326): phosphoinositide-3-kinase regulatory subunit 5/6 [K21290]
* PIK3R5 (139310329): phosphoinositide-3-kinase regulatory subunit 5/6 [K21290]
* POPDC2 (139313038): popeye domain-containing protein 2 [K26206]
* POPDC3 (139308887): popeye domain-containing protein 3 [K26207]
